Hypericibacter-adhaerens (paromita98/RECONSTRUCTION-OF-GENOME-SCALE-METABOLIC-MODEL): pyruvate fermentation to butanoate
Organism: Hypericibacter adhaerens
29 reactions and 23 genes.

1. (S)-3-Hydroxybutanoyl-CoA:NAD+ oxidoreductase (rxn01451_c0), EC 1.1.1.35
   NAD + (S)-3-Hydroxybutyryl-CoA <-> H+ + NADH + Acetoacetyl-CoA  (cytosol)
   Genes: NZ_CP042582_1_2038860_2039690 or NZ_CP042582_1_4930486_4931340

2. Acetyl-CoA:acetyl-CoA C-acetyltransferase (rxn00178_c0), EC 2.3.1.9
   2 Acetyl-CoA <-> CoA + Acetoacetyl-CoA  (cytosol)
   Genes: NZ_CP042582_1_2041346_2042512 or NZ_CP042582_1_4502421_4503593 or NZ_CP042582_1_4973079_4971922 or NZ_CP042582_1_5308661_5309782 or NZ_CP042582_1_709560_708397

3. (S)-3-Hydroxybutanoyl-CoA hydro-lyase (rxn02167_c0), EC 4.2.1.55
   (S)-3-Hydroxybutyryl-CoA <-> H2O + Crotonyl-CoA  (cytosol)
   Genes: NZ_CP042582_1_3232088_3231441 or NZ_CP042582_1_5069390_5068545

4. (3R)-3-Hydroxybutanoyl-CoA hydro-lyase (rxn02168_c0), EC 4.2.1.55
   (R)-3-Hydroxybutanoyl-CoA <-> H2O + Crotonyl-CoA  (cytosol)
   Genes: NZ_CP042582_1_3232088_3231441 or NZ_CP042582_1_5069390_5068545

5. rxn03874 (rxn03874_c0), EC 4.2.1.55
   H2O + H+ + Crotonyl-CoA <-> 3-Hydroxybutanoyl-CoA  (cytosol)
   Genes: NZ_CP042582_1_3232088_3231441 or NZ_CP042582_1_5069390_5068545

6. Butyryl-CoA dehydrogenase (Etf complex) (rxn90001_c0), EC 1.3.1.109
   2 NADH + Crotonyl-CoA + 2 Oxidizedferredoxin -> 2 NAD + Butyryl-CoA + 2 Reducedferredoxin  (cytosol)
   Genes: NZ_CP042582_1_129529_130617 or NZ_CP042582_1_2119957_2121102 or NZ_CP042582_1_2266398_2267495 or NZ_CP042582_1_2273796_2274941 or NZ_CP042582_1_2707195_2706050 or NZ_CP042582_1_290827_291939 or NZ_CP042582_1_3042904_3044058 or NZ_CP042582_1_3381616_3380483 or NZ_CP042582_1_3826903_3828033 or NZ_CP042582_1_5764172_5763045

7. butanoyl-CoA:phosphate butanoyltransferase (rxn00871_c0), EC 2.3.1.19
   Phosphate + Butyryl-CoA <-> CoA + Butanoylphosphate  (cytosol)
   Genes: NZ_CP042582_1_973883_972999

8. butanoyl-CoA:acetyl-CoA C-butanoyltransferase (rxn00874_c0), EC 2.3.1.9, 2.3.1.16
   Acetyl-CoA + Butyryl-CoA <-> CoA + 3-Oxohexanoyl-CoA  (cytosol)
   Genes: NZ_CP042582_1_4502391_4503671 or NZ_CP042582_1_4973085_4971922

9. (S)-Hydroxyhexanoyl-CoA:NAD+ oxidoreductase (rxn03249_c0), EC 1.1.1.35
   NAD + (S)-Hydroxyhexanoyl-CoA <-> H+ + NADH + 3-Oxohexanoyl-CoA  (cytosol)
   Genes: NZ_CP042582_1_2038860_2039690 or NZ_CP042582_1_4930486_4931340

10. pyruvate ferredoxin oxidoreductase (rxn05938_c0), EC 1.2.7.1, 1.2.7.2
   H+ + CO2 + Acetyl-CoA + 2 Reducedferredoxin <-> Pyruvate + CoA + 2 Oxidizedferredoxin  (cytosol)

11. PDH2 (rxn10951_c0), EC 1.2.7.1, 1.2.7.2
   2 H+ + Pyruvate + CoA + FMN -> CO2 + Acetyl-CoA + FMNH2  (cytosol)

12. 2-oxobutanoate:ferredoxin 2-oxidoreductase (CoA-propionylating) (rxn05940_c0), EC 1.2.7.1, 1.2.7.2
   CoA + 2-Oxobutyrate + 2 Oxidizedferredoxin -> H+ + CO2 + Propionyl-CoA + 2 Reducedferredoxin  (cytosol)

13. (S)-3-Hydroxyhexadecanoyl-CoA:NAD+ oxidoreductase (rxn03239_c0), EC 1.1.1.35
   NAD + (S)-3-Hydroxyhexadecanoyl-CoA <-> H+ + NADH + 3-Oxopalmitoyl-CoA  (cytosol)
   Genes: NZ_CP042582_1_2038860_2039690 or NZ_CP042582_1_4930486_4931340

14. (S)-3-Hydroxydodecanoyl-CoA:NAD+ oxidoreductase (rxn03242_c0), EC 1.1.1.35
   NAD + (S)-3-Hydroxydodecanoyl-CoA <-> H+ + NADH + 3-Oxododecanoyl-CoA  (cytosol)
   Genes: NZ_CP042582_1_2038860_2039690 or NZ_CP042582_1_4930486_4931340

15. (S)-Hydroxydecanoyl-CoA:NAD+ oxidoreductase (rxn03244_c0), EC 1.1.1.35
   NAD + (S)-Hydroxydecanoyl-CoA <-> H+ + NADH + 3-Oxodecanoyl-CoA  (cytosol)
   Genes: NZ_CP042582_1_2038860_2039690 or NZ_CP042582_1_4930486_4931340

16. (S)-Hydroxyoctanoyl-CoA:NAD+ oxidoreductase (rxn03246_c0), EC 1.1.1.35
   NAD + (S)-Hydroxyoctanoyl-CoA <-> H+ + NADH + 3-Oxooctanoyl-CoA  (cytosol)
   Genes: NZ_CP042582_1_2038860_2039690 or NZ_CP042582_1_4930486_4931340

17. 3alpha,7alpha,24-trihydroxy-5beta-cholestanoyl-CoA:NAD+ oxidoreductase (rxn03287_c0), EC 1.1.1.35
   NAD + 3alpha,7alpha,24-Trihydroxy-5beta-cholestanoyl-CoA <-> H+ + NADH + 3alpha,7alpha-Dihydroxy-5beta-24-oxocholestanoyl-CoA  (cytosol)
   Genes: NZ_CP042582_1_2038860_2039690 or NZ_CP042582_1_4930486_4931340

18. 3alpha,7alpha,12alpha,24-tetrahydroxy-5beta-cholestanoyl-CoA:NAD+ oxidoreductase (rxn03289_c0), EC 1.1.1.35
   NAD + 3alpha,7alpha,12alpha,24-Tetrahydroxy-5beta-cholestanoyl-CoA <-> H+ + NADH + 3alpha,7alpha,12alpha-Trihydroxy-5beta-24-oxocholestanoyl-CoA  (cytosol)
   Genes: NZ_CP042582_1_2038860_2039690 or NZ_CP042582_1_4930486_4931340

19. 3alpha,7alpha,12alpha,24-tetrahydroxy-5beta-cholestanoyl-CoA:NAD+ oxidoreductase (rxn15495_c0), EC 1.1.1.35
   NAD + (24R,25R)-3alpha,7alpha,12alpha,24-Tetrahydroxy-5beta-cholestan-26- oyl-CoA <-> H+ + NADH + 3alpha,7alpha,12alpha-Trihydroxy-5beta-24-oxocholestanoyl-CoA  (cytosol)
   Genes: NZ_CP042582_1_2038860_2039690 or NZ_CP042582_1_4930486_4931340

20. (3S)-3-Hydroxyacyl-CoA:NAD+ oxidoreductase (rxn03860_c0), EC 1.1.1.35
   NAD + (Hydroxymethylphenyl)succinyl-CoA <-> H+ + NADH + Benzoylsuccinyl-CoA  (cytosol)
   Genes: NZ_CP042582_1_2038860_2039690 or NZ_CP042582_1_4930486_4931340

21. (S)-3-hydroxyacyl-CoA:NAD+ oxidoreductase (rxn04750_c0), EC 1.1.1.35
   H+ + NADH + 3-Oxoadipyl-CoA -> NAD + (3S)-3-Hydroxyadipyl-CoA  (cytosol)
   Genes: NZ_CP042582_1_2038860_2039690 or NZ_CP042582_1_4930486_4931340

22. (3S)-3-Hydroxyacyl-CoA:NAD+ oxidoreductase (rxn06037_c0), EC 1.1.1.35
   NAD + (S)-3-Hydroxyacyl-CoA <-> H+ + NADH + 3-Oxoacyl-CoA  (cytosol)
   Genes: NZ_CP042582_1_2038860_2039690 or NZ_CP042582_1_4930486_4931340

23. (S)-3-Hydroxytetradecanoyl-CoA:NAD+ oxidoreductase (rxn06777_c0), EC 1.1.1.35
   H+ + NADH + 3-Oxotetradecanoyl-CoA -> NAD + (S)-3-Hydroxytetradecanoyl-CoA  (cytosol)
   Genes: NZ_CP042582_1_2038860_2039690 or NZ_CP042582_1_4930486_4931340

24. rxn07680 (rxn07680_c0), EC 1.1.1.35
   NAD + 3-Hydroxy-OPC8-CoA <-> H+ + NADH + 3-Oxo-OPC8-CoA  (cytosol)
   Genes: NZ_CP042582_1_2038860_2039690 or NZ_CP042582_1_4930486_4931340

25. rxn07684 (rxn07684_c0), EC 1.1.1.35
   NAD + 3-Hydroxy-OPC6-CoA <-> H+ + NADH + 3-Oxo-OPC6-CoA  (cytosol)
   Genes: NZ_CP042582_1_2038860_2039690 or NZ_CP042582_1_4930486_4931340

26. rxn07688 (rxn07688_c0), EC 1.1.1.35
   NAD + 3-Hydroxy-OPC4-CoA <-> H+ + NADH + 3-Oxo-OPC4-CoA  (cytosol)
   Genes: NZ_CP042582_1_2038860_2039690 or NZ_CP042582_1_4930486_4931340

27. 3-hydroxy-5-methylhex-4-enoyl-CoA:NAD+ oxidoreductase (rxn07883_c0), EC 1.1.1.35
   NAD + 3-Hydroxy-5-methylhex-4-enoyl-CoA <-> H+ + NADH + 5-Methyl-3-oxo-4-hexenoyl-CoA  (cytosol)
   Genes: NZ_CP042582_1_2038860_2039690 or NZ_CP042582_1_4930486_4931340

28. 3-hydroxyacyl-CoA dehydrogenase (3-oxooctadecanoyl-CoA) (rxn08700_c0), EC 1.1.1.35
   NAD + (S)-3-Hydroxyoctadecanoyl-CoA -> H+ + NADH + 3-Oxostearoyl-CoA  (cytosol)
   Genes: NZ_CP042582_1_2038860_2039690 or NZ_CP042582_1_4930486_4931340

29. 3-Hydroxy-2-methylpropanoate:NAD+ oxidoreductase (rxn15510_c0), EC 1.1.1.35
   NAD + (2R)-3-hydroxy-2-methylpropanoate <-> H+ + NADH + (2S)-2-methyl-3-oxopropanoate  (cytosol)
   Genes: NZ_CP042582_1_2038860_2039690 or NZ_CP042582_1_3379405_3378527 or NZ_CP042582_1_4930486_4931340

Genes: NZ_CP042582_1_2041346_2042512, NZ_CP042582_1_4502421_4503593, NZ_CP042582_1_4973079_4971922, NZ_CP042582_1_5308661_5309782, NZ_CP042582_1_709560_708397, NZ_CP042582_1_973883_972999, NZ_CP042582_1_4502391_4503671, NZ_CP042582_1_4973085_4971922, NZ_CP042582_1_2038860_2039690, NZ_CP042582_1_4930486_4931340, NZ_CP042582_1_3232088_3231441, NZ_CP042582_1_5069390_5068545, NZ_CP042582_1_3379405_3378527, NZ_CP042582_1_129529_130617, NZ_CP042582_1_2119957_2121102, NZ_CP042582_1_2266398_2267495, NZ_CP042582_1_2273796_2274941, NZ_CP042582_1_2707195_2706050, NZ_CP042582_1_290827_291939, NZ_CP042582_1_3042904_3044058, NZ_CP042582_1_3381616_3380483, NZ_CP042582_1_3826903_3828033, NZ_CP042582_1_5764172_5763045